Organism: Saccharomyces cerevisiae

Inferred computationally, by protein orthology, from the curated human pathway; names of forms and residue numbers follow that pathway's proteins.

Steps:

Step 1: Arginine<=>Agmatine+CO2
Inputs: H+ + L-Arg
Outputs: AGM + CO2
Takes place in: cytosol
Catalyst: ADC (SPE1), arginine decarboxylase activity (EC 4.1.1.19)
Where:
  L-Arg = L-argininium(1+)
  AGM = agmatinium(2+)
References, PMID: 14738999

Genes (1): SPE1

Pathway: Agmatine biosynthesis
Reactome R-SCE-351143; GO: agmatine biosynthetic process (GO:0097055)

Part of: Metabolism of polyamines

References, PMID: 17025265, 15784477, 15028568, 15028567